# Morganella morganii FAM24678

Carbohydrate-active enzymes of this genome, by CAZy family (locus or protein name [GenBank protein]).
Taxonomy ID: 582
Lineage: cellular organisms; Bacteria; Pseudomonadati; Pseudomonadota; Gammaproteobacteria; Enterobacterales; Morganellaceae; Morganella
Glycoside Hydrolases (GH) in 17 proteins; GlycosylTransferases (GT) in 33 proteins; Carbohydrate Esterases (CE) in 4 proteins; Auxiliary Activitys (AA) in 1 proteins; Carbohydrate-Binding Modules (CBM) in 3 proteins

GH2 (1): JC792_13925 (EbgA) [QXO68100.1]
GH3 (1): JC792_12750 (NagZ) [QXO67897.1]
GH23 (4): JC792_07120 (MltF) [QXO70394.1]; JC792_02210 (SltY) [QXO69515.1]; JC792_11320 [QXO67640.1]; JC792_04285 (MltC) [QXO69892.1]
GH23+CBM50+CBM50 (1): JC792_04035 (MltD) [QXO69847.1]
GH24 (3): JC792_13200 [QXO67981.1]; JC792_12165 [QXO67796.1]; JC792_12515 [QXO67856.1]
GH32 (1): JC792_16640 [QXO68594.1]
GH65 (1): JC792_04710 [QXO69961.1]
GH73 (1): JC792_07765 (FlgJ) [QXO70513.1]
GH102 (1): JC792_02685 (MltA) [QXO69601.1]
GH103 (1): JC792_09370 [QXO70792.1]
GHnc (2): JC792_17140 [QXO68678.1]; JC792_12785 (MltG) [QXO67904.1]
GT2 (8): JC792_11260 (ArnC) [QXO67631.1]; JC792_19445 (fragment) [QXO69074.1]; JC792_19460 [QXO69076.1]; JC792_19580 [QXO69098.1]; JC792_19450 (fragment) [QXO71046.1]; JC792_07965 [QXO70550.1]; JC792_19560 [QXO69094.1]; JC792_11505 [QXO67673.1]
GT4 (2): JC792_19545 [QXO69091.1]; JC792_19540 [QXO69090.1]
GT9 (3): JC792_19550 (RfaQ) [QXO69092.1]; JC792_19525 (RfaF) [QXO69087.1]; JC792_19530 (RfaC) [QXO69088.1]
GT19 (1): JC792_02855 (LpxB) [QXO69633.1]
GT25 (1): JC792_16080 [QXO68492.1]
GT26 (1): JC792_18445 (RffM) [QXO68907.1]
GT28 (1): JC792_14510 (MurG) [QXO68207.1]
GT30 (1): JC792_19555 (WaaA) [QXO69093.1]
GT51 (5): JC792_15980 (PbpC) [QXO68472.1]; JC792_16125 (MtgA) [QXO68499.1]; JC792_07280 (PbpC) [QXO70422.1]; JC792_03855 (MrcB) [QXO69813.1]; JC792_00460 (MrcA) [QXO69214.1]
GT56 (1): JC792_18455 [QXO68909.1]
GT60 (1): JC792_15170 [QXO68329.1]
GT83 (2): JC792_11230 (ArnT) [QXO67626.1]; JC792_11245 (ArnT) [QXO67628.1]
GT101 (1): JC792_19700 [QXO71049.1]
GT113 (1): JC792_16405 [QXO68550.1]
GT119 (2): JC792_04955 (MrdB) [QXO70009.1]; JC792_14515 (FtsW) [QXO68208.1]
GT120 (1): JC792_18450 (WzyE) [QXO68908.1]
GT121 (1): JC792_19575 [QXO69097.1]
CE9 (3): JC792_05115 (NagA) [QXO70033.1]; JC792_09715 [QXO67355.1]; JC792_14960 (NagA) [QXO68291.1]
CE11 (1): JC792_14480 (LpxC) [QXO68201.1]
AA10 (1): JC792_00165 [QXO69168.1]
CBM50 (2): JC792_03015 (NlpD) [QXO69658.1]; JC792_09150 (MepM) [QXO70923.1]